Lipid metabolism > fatty acid metabolism > plastidial fatty acid synthase (ptFAS) system
Glycine max, MapMan bin assignment (MapMan store resource 533)

Identifier: 5.1.4
Parent bin: Lipid metabolism > fatty acid metabolism
Child terms with annotated genes: Lipid metabolism > fatty acid metabolism > plastidial fatty acid synthase (ptFAS) system > acyl carrier protein (ptACP) (8); Lipid metabolism > fatty acid metabolism > plastidial fatty acid synthase (ptFAS) system > ketoacyl-ACP synthase (ptKAS) activities (11); Lipid metabolism > fatty acid metabolism > plastidial fatty acid synthase (ptFAS) system > hydroxyacyl-ACP dehydratase (ptHD) (5); Lipid metabolism > fatty acid metabolism > plastidial fatty acid synthase (ptFAS) system > ketoacyl-ACP reductase (KAR) (3); Lipid metabolism > fatty acid metabolism > plastidial fatty acid synthase (ptFAS) system > enoyl-ACP reductase (ER) (4); Lipid metabolism > fatty acid metabolism > plastidial fatty acid synthase (ptFAS) system > elongation of exogenous fatty acid chains (2); Lipid metabolism > fatty acid metabolism > plastidial fatty acid synthase (ptFAS) system > termination of fatty acid chains (8)

Lipid metabolism > fatty acid metabolism > plastidial fatty acid synthase (ptFAS) system > acyl carrier protein (ptACP) (8):
LOC100527378 LOC100816225 LOC100500644 LOC100806925 LOC100306095 LOC100813498 LOC100499916 LOC100784363

Lipid metabolism > fatty acid metabolism > plastidial fatty acid synthase (ptFAS) system > ketoacyl-ACP synthase (ptKAS) activities (11):
- LOC100807972 (3-oxoacyl-[acyl-carrier-protein] synthase 3 A, chloroplastic)
- KASII-A (beta-ketoacyl-ACP synthetase 2)
- LOC100808453 (3-oxoacyl-[acyl-carrier-protein] synthase I, chloroplastic-like)
- LOC100813007 (3-oxoacyl-[acyl-carrier-protein] synthase 3 A, chloroplastic)
- LOC548028 (beta-ketoacyl-ACP synthetase I-2)
- LOC548033 (beta-ketoacyl-acyl carrier protein synthase III)
- LOC100794872 (3-oxoacyl-[acyl-carrier-protein] synthase II, chloroplastic)
- KASII-B (plastid 3-keto-acyl-ACP synthase II-B)
- LOC100818559 (3-oxoacyl-[acyl-carrier-protein] synthase I, chloroplastic)
- LOC100798044 (3-oxoacyl-[acyl-carrier-protein] synthase I, chloroplastic)
- KASI (beta-ketoacyl-ACP synthetase I)

Lipid metabolism > fatty acid metabolism > plastidial fatty acid synthase (ptFAS) system > hydroxyacyl-ACP dehydratase (ptHD) (5):
glyma.05g118800 glyma.05g118900 LOC100790839 LOC100817945 LOC102664023

Lipid metabolism > fatty acid metabolism > plastidial fatty acid synthase (ptFAS) system > ketoacyl-ACP reductase (KAR) (3):
- LOC100806814 (3-oxoacyl-[acyl-carrier-protein] reductase 4)
- LOC100809809 (3-oxoacyl-[acyl-carrier-protein] reductase 4)
- LOC100811718 (3-oxoacyl-[acyl-carrier-protein] reductase 4)

Lipid metabolism > fatty acid metabolism > plastidial fatty acid synthase (ptFAS) system > enoyl-ACP reductase (ER) (4):
LOC100810475, LOC100777266, LOC100779679, LOC100785606

Lipid metabolism > fatty acid metabolism > plastidial fatty acid synthase (ptFAS) system > elongation of exogenous fatty acid chains (2):
LOC100782583, ACSL2

Lipid metabolism > fatty acid metabolism > plastidial fatty acid synthase (ptFAS) system > termination of fatty acid chains (8):
LOC100781381, FAT1, LOC100776450, LOC100797796, LOC100795986, LOC100814191, LOC100791281, FATB1B
